# Glycolysis / Gluconeogenesis - Methanospirillum hungatei
KEGG pathway mhu00010
Organism: Methanospirillum hungatei (Prokaryotes > Archaea > Methanobacteriota > Methanospirillum)
Genes are placed on KEGG's reference pathway by orthology. The organism may not use every step.
Class: Metabolism > Carbohydrate metabolism

Glycolysis is the process of converting glucose into pyruvate and generating small amounts of ATP (energy) and NADH (reducing power). It is a central pathway that produces important precursor metabolites: six-carbon compounds of glucose-6P and fructose-6P and three-carbon compounds of glycerone-P, glyceraldehyde-3P, glycerate-3P, phosphoenolpyruvate, and pyruvate. Acetyl-CoA, another important precursor metabolite, is produced by oxidative decarboxylation of pyruvate. When the enzyme genes of this pathway are examined in completely sequenced genomes, the reaction steps of three-carbon compounds from glycerone-P to pyruvate form a conserved core module, which is found in almost all organisms and which sometimes contains operon structures in bacterial genomes. Gluconeogenesis is a synthesis pathway of glucose from noncarbohydrate precursors. It is essentially a reversal of glycolysis with minor variations of alternative paths.

## Glycolysis (Embden-Meyerhof pathway), glucose => pyruvate (module M00001, complete in this genome)
(1) alpha-D-Glucose => alpha-D-Glucose 6-phosphate. ATP + alpha-D-Glucose <=> ADP + alpha-D-Glucose 6-phosphate (R01786, EC 2.7.1.2). Catalysed by glucokinase: Mhun_2804.
(2) alpha-D-Glucose 6-phosphate <=> D-Fructose 6-phosphate (R13199, EC 5.3.1.9). Catalysed by glucose-6-phosphate isomerase, archaeal: Mhun_2600.
(3) D-Fructose 6-phosphate => D-Fructose 1,6-bisphosphate. ATP + D-Fructose 6-phosphate <=> ADP + D-Fructose 1,6-bisphosphate (R00756, EC 2.7.1.11). Catalysed by 6-phosphofructokinase 1: Mhun_0556; ATP-dependent phosphofructokinase / diphosphate-dependent phosphofructokinase: Mhun_1465.
(4) D-Fructose 1,6-bisphosphate <=> Glycerone phosphate + D-Glyceraldehyde 3-phosphate (R01068, EC 4.1.2.13). Catalysed by fructose-bisphosphate aldolase / 6-deoxy-5-ketofructose 1-phosphate synthase: Mhun_1466; fructose-bisphosphate aldolase / 2-amino-3,7-dideoxy-D-threo-hept-6-ulosonate synthase: Mhun_1035, Mhun_1036.
(5) Glycerone phosphate <=> D-Glyceraldehyde 3-phosphate. D-Glyceraldehyde 3-phosphate <=> Glycerone phosphate (R01015, EC 5.3.1.1). Catalysed by triosephosphate isomerase (TIM): Mhun_1027.
(6) D-Glyceraldehyde 3-phosphate <=> 3-Phospho-D-glyceroyl phosphate. D-Glyceraldehyde 3-phosphate + Orthophosphate + NAD+ <=> 3-Phospho-D-glyceroyl phosphate + NADH + H+ (R01061, EC 1.2.1.59). Catalysed by glyceraldehyde-3-phosphate dehydrogenase (NAD(P)+) (phosphorylating): Mhun_2462. Alternatively: D-Glyceraldehyde 3-phosphate + Orthophosphate + NADP+ <=> 3-Phospho-D-glyceroyl phosphate + NADPH + H+ (R01063, EC 1.2.1.59). Catalysed by glyceraldehyde-3-phosphate dehydrogenase (NAD(P)+) (phosphorylating): Mhun_2462.
(7) 3-Phospho-D-glyceroyl phosphate <=> 3-Phospho-D-glycerate. ATP + 3-Phospho-D-glycerate <=> ADP + 3-Phospho-D-glyceroyl phosphate (R01512, EC 2.7.2.3). Catalysed by phosphoglycerate kinase: Mhun_1194.
(8) 3-Phospho-D-glycerate <=> 2-Phospho-D-glycerate. 2-Phospho-D-glycerate <=> 3-Phospho-D-glycerate (R01518, EC 5.4.2.11, 5.4.2.12). Catalysed by 2,3-bisphosphoglycerate-dependent phosphoglycerate mutase: Mhun_2324; 2,3-bisphosphoglycerate-independent phosphoglycerate mutase: Mhun_0447.
(9) 2-Phospho-D-glycerate <=> Phosphoenolpyruvate. 2-Phospho-D-glycerate <=> Phosphoenolpyruvate + H2O (R00658, EC 4.2.1.11). Catalysed by enolase 1/2/3: Mhun_1018, Mhun_1101, Mhun_2893.
(10) Phosphoenolpyruvate => Pyruvate. ATP + Pyruvate <=> ADP + Phosphoenolpyruvate (R00200, EC 2.7.1.40). Catalysed by pyruvate kinase: Mhun_0465.

## Further reactions
- D-Fructose 1,6-bisphosphate => D-Fructose 6-phosphate. D-Fructose 1,6-bisphosphate + H2O <=> D-Fructose 6-phosphate + Orthophosphate (R00762, EC 3.1.3.11). Catalysed by fructose-1,6-bisphosphatase I: Mhun_1206.
- Pyruvate <=> Acetyl-CoA. 2 Reduced ferredoxin + Acetyl-CoA + CO2 + 2 H+ <=> 2 Oxidized ferredoxin + Pyruvate + CoA (R01196, EC 1.2.7.1, 1.2.7.11). Catalysed by pyruvate ferredoxin oxidoreductase alpha subunit: Mhun_0452, Mhun_2395; pyruvate ferredoxin oxidoreductase beta subunit: Mhun_0453, Mhun_2396; pyruvate ferredoxin oxidoreductase delta subunit: Mhun_0451, Mhun_2393; pyruvate ferredoxin oxidoreductase gamma subunit: Mhun_0450, Mhun_2394; 2-oxoglutarate/2-oxoacid ferredoxin oxidoreductase subunit alpha: Mhun_0092, Mhun_2992; 2-oxoglutarate/2-oxoacid ferredoxin oxidoreductase subunit beta: Mhun_0093, Mhun_2993.
- Enzyme N6-(dihydrolipoyl)lysine <=> Enzyme N6-(lipoyl)lysine. Enzyme N6-(dihydrolipoyl)lysine + NAD+ <=> Enzyme N6-(lipoyl)lysine + NADH + H+ (R07618, EC 1.8.1.4). Catalysed by dihydrolipoyl dehydrogenase: Mhun_2635.
- beta-D-Glucose => beta-D-Glucose 6-phosphate. ATP + beta-D-Glucose <=> ADP + beta-D-Glucose 6-phosphate (R01600, EC 2.7.1.2). Catalysed by glucokinase: Mhun_2804.
- alpha-D-Glucose 6-phosphate <=> beta-D-Glucose 6-phosphate (R02739, EC 5.3.1.9). Catalysed by glucose-6-phosphate isomerase, archaeal: Mhun_2600.
- alpha-D-Glucose 6-phosphate <=> beta-D-Fructose 6-phosphate (R02740, EC 5.3.1.9). Catalysed by glucose-6-phosphate isomerase, archaeal: Mhun_2600.
- D-Fructose 6-phosphate <=> D-Fructose 1,6-bisphosphate. Diphosphate + D-Fructose 6-phosphate <=> Orthophosphate + D-Fructose 1,6-bisphosphate (R00764, EC 2.7.1.90). Catalysed by ATP-dependent phosphofructokinase / diphosphate-dependent phosphofructokinase: Mhun_1465.
- Pyruvate <=> Phosphoenolpyruvate. ATP + Pyruvate + H2O <=> AMP + Phosphoenolpyruvate + Orthophosphate (R00199, EC 2.7.9.2). Catalysed by pyruvate, water dikinase: Mhun_2610.
- Pyruvate <=> Phosphoenolpyruvate. ATP + Pyruvate + Orthophosphate <=> AMP + Phosphoenolpyruvate + Diphosphate (R00206, EC 2.7.9.1). Catalysed by pyruvate, orthophosphate dikinase: Mhun_1141.
- Acetate => Acetyl-CoA. ATP + Acetate + CoA <=> AMP + Diphosphate + Acetyl-CoA (R00235, EC 6.2.1.1). Catalysed by acetyl-CoA synthetase: Mhun_0352, Mhun_0567, Mhun_0592, Mhun_1721, Mhun_2392.
- D-Glucose 1-phosphate <=> alpha-D-Glucose 6-phosphate (R00959, EC 5.4.2.2). Catalysed by phosphomannomutase / phosphoglucomutase: Mhun_1197.

## Compounds on the reference map, across all species
Pyruvate; Acetyl-CoA; D-Glucose; Acetate; Oxaloacetate; Thiamin diphosphate; Phosphoenolpyruvate; Acetaldehyde; D-Fructose 6-phosphate; D-Glucose 1-phosphate; Glycerone phosphate; D-Glyceraldehyde 3-phosphate; (S)-Lactate; 3-Phospho-D-glycerate; beta-D-Glucose; 3-Phospho-D-glyceroyl phosphate; alpha-D-Glucose; D-Fructose 1,6-bisphosphate; Ethanol; 2-Phospho-D-glycerate; alpha-D-Glucose 6-phosphate; 2,3-Bisphospho-D-glycerate; beta-D-Glucose 6-phosphate; Salicin; 2-(alpha-Hydroxyethyl)thiamine diphosphate; Arbutin; Arbutin 6-phosphate; Salicin 6-phosphate; Enzyme N6-(lipoyl)lysine; Enzyme N6-(dihydrolipoyl)lysine; [Dihydrolipoyllysine-residue acetyltransferase] S-acetyldihydrolipoyllysine

## Modules complete in this genome
- Glycolysis, core module involving three-carbon compounds (M00002)
- Glycolysis (Embden-Meyerhof pathway), glucose => pyruvate (M00001)
- Pyruvate oxidation, pyruvate => acetyl-CoA (M00307)

## Related pathways
- Citrate cycle (TCA cycle); Pentose phosphate pathway; Starch and sucrose metabolism; Pyruvate metabolism; Propanoate metabolism; Carbon fixation by Calvin cycle
